Organism: Apophysomyces ossiformis. Proteins placed by automatic annotation (unreviewed entries).

Sub-pathway: acetoacetate from (S)-3-hydroxy-3-methylglutaryl-CoA
Step 1 of 1: hydroxymethylglutaryl-CoA lyase (EC 4.1.3.4). Genes: HMGCLL1 (EC973_004626, A0A8H7BSW3)
  (3S)-3-hydroxy-3-methylglutaryl-CoA = acetoacetate + acetyl-CoA [RHEA:24404]

Pathway: (S)-3-hydroxy-3-methylglutaryl-CoA degradation (metabolic intermediate metabolism) in Apophysomyces ossiformis.
